Pathway: Valine, leucine and isoleucine biosynthesis - Billgrantia tianxiuensis
KEGG pathway htx00290
Organism: Billgrantia tianxiuensis (Prokaryotes > Bacteria > other Gammaproteobacteria > Billgrantia)
The steps and any description are KEGG's general ones. This genome's genes are matched to them by orthology.
Only part of this genome's gene assignments is listed here.
Class: Metabolism > Amino acid metabolism

Valine/isoleucine biosynthesis, pyruvate => valine / 2-oxobutanoate => isoleucine (module M00019, complete in this genome)
(1) Pyruvate => (S)-2-Acetolactate. (S)-2-Acetolactate + CO2 <=> 2 Pyruvate (R00226, EC 2.2.1.6). Catalysed by acetolactate synthase I/II/III large subunit: EKK97_05965, EKK97_11250, EKK97_19710; acetolactate synthase I/III small subunit: ilvN (EKK97_20715).
(2) (S)-2-Acetolactate <=> 3-Hydroxy-3-methyl-2-oxobutanoic acid (R05071, EC 1.1.1.86). Catalysed by ketol-acid reductoisomerase: ilvC (EKK97_20705).
(3) 3-Hydroxy-3-methyl-2-oxobutanoic acid <=> (R)-2,3-Dihydroxy-3-methylbutanoate. (R)-2,3-Dihydroxy-3-methylbutanoate + NADP+ <=> 3-Hydroxy-3-methyl-2-oxobutanoic acid + NADPH + H+ (R04440, EC 1.1.1.86). Catalysed by ketol-acid reductoisomerase: ilvC.
* Alternative to steps 2-3: (S)-2-Acetolactate => (R)-2,3-Dihydroxy-3-methylbutanoate. (R)-2,3-Dihydroxy-3-methylbutanoate + NADP+ <=> (S)-2-Acetolactate + NADPH + H+ (R04439, EC 1.1.1.86). Catalysed by ketol-acid reductoisomerase: ilvC.
(4) (R)-2,3-Dihydroxy-3-methylbutanoate => 3-Methyl-2-oxobutanoic acid. (R)-2,3-Dihydroxy-3-methylbutanoate <=> 3-Methyl-2-oxobutanoic acid + H2O (R04441, EC 4.2.1.9). Catalysed by dihydroxy-acid dehydratase: EKK97_17150, ilvD (EKK97_18925).
(5) 3-Methyl-2-oxobutanoic acid => L-Valine. L-Valine + 2-Oxoglutarate <=> 3-Methyl-2-oxobutanoic acid + L-Glutamate (R01214, EC 2.6.1.42). Catalysed by branched-chain amino acid aminotransferase: EKK97_10125, EKK97_20125.
(6) New starting compound: 2-Oxobutanoate => (S)-2-Aceto-2-hydroxybutanoate. Pyruvate + 2-Oxobutanoate <=> (S)-2-Aceto-2-hydroxybutanoate + CO2 (R08648, EC 2.2.1.6). Catalysed by acetolactate synthase I/II/III large subunit: EKK97_05965, EKK97_11250, EKK97_19710; acetolactate synthase I/III small subunit: ilvN.
(7) (S)-2-Aceto-2-hydroxybutanoate <=> (R)-3-Hydroxy-3-methyl-2-oxopentanoate (R05069, EC 1.1.1.86). Catalysed by ketol-acid reductoisomerase: ilvC.
(8) (R)-3-Hydroxy-3-methyl-2-oxopentanoate <=> (R)-2,3-Dihydroxy-3-methylpentanoate. (R)-2,3-Dihydroxy-3-methylpentanoate + NADP+ <=> (R)-3-Hydroxy-3-methyl-2-oxopentanoate + NADPH + H+ (R05068, EC 1.1.1.86). Catalysed by ketol-acid reductoisomerase: ilvC.
(9) (R)-2,3-Dihydroxy-3-methylpentanoate => (S)-3-Methyl-2-oxopentanoic acid. (R)-2,3-Dihydroxy-3-methylpentanoate <=> (S)-3-Methyl-2-oxopentanoic acid + H2O (R05070, EC 4.2.1.9). Catalysed by dihydroxy-acid dehydratase: EKK97_17150, ilvD.
(10) (S)-3-Methyl-2-oxopentanoic acid => L-Isoleucine. L-Isoleucine + 2-Oxoglutarate <=> (S)-3-Methyl-2-oxopentanoic acid + L-Glutamate (R02199, EC 2.6.1.42). Catalysed by branched-chain amino acid aminotransferase: EKK97_10125, EKK97_20125.

Leucine biosynthesis, 2-oxoisovalerate => 2-oxoisocaproate (module M00432, complete in this genome)
(1) 3-Methyl-2-oxobutanoic acid + Acetyl-CoA => alpha-Isopropylmalate. alpha-Isopropylmalate + CoA <=> Acetyl-CoA + 3-Methyl-2-oxobutanoic acid + H2O (R01213, EC 2.3.3.13). Catalysed by 2-isopropylmalate synthase: leuA (EKK97_16540).
(2) alpha-Isopropylmalate <=> (2R,3S)-3-Isopropylmalate. alpha-Isopropylmalate <=> 2-Isopropylmaleate + H2O (R03968, EC 4.2.1.33). Catalysed by 3-isopropylmalate/(R)-2-methylmalate dehydratase large subunit: leuC (EKK97_14340); 3-isopropylmalate/(R)-2-methylmalate dehydratase small subunit: leuD (EKK97_14335). Then: (2R,3S)-3-Isopropylmalate <=> 2-Isopropylmaleate + H2O (R04001, EC 4.2.1.33). Catalysed by 3-isopropylmalate/(R)-2-methylmalate dehydratase large subunit: leuC; 3-isopropylmalate/(R)-2-methylmalate dehydratase small subunit: leuD.
(3) (2R,3S)-3-Isopropylmalate => 4-Methyl-2-oxopentanoate. (2R,3S)-3-Isopropylmalate + NAD+ <=> (2S)-2-Isopropyl-3-oxosuccinate + NADH + H+ (R04426, EC 1.1.1.85). Catalysed by 3-isopropylmalate dehydrogenase: leuB (EKK97_14330). Then: 4-Methyl-2-oxopentanoate + CO2 <=> (2S)-2-Isopropyl-3-oxosuccinate (R01652). Non-enzymatic.

Isoleucine biosynthesis, pyruvate => 2-oxobutanoate (module M00535, partly present)
(1) Pyruvate => (R)-2-Methylmalate. Reaction R07399.
(2) (R)-2-Methylmalate => 2-Methylmaleate. (R)-2-Methylmalate <=> 2-Methylmaleate + H2O (R03896, EC 4.2.1.35). Catalysed by 3-isopropylmalate/(R)-2-methylmalate dehydratase large subunit: leuC; 3-isopropylmalate/(R)-2-methylmalate dehydratase small subunit: leuD.
(3) 2-Methylmaleate => D-erythro-3-Methylmalate. 2-Methylmaleate + H2O <=> D-erythro-3-Methylmalate (R03898, EC 4.2.1.35). Catalysed by 3-isopropylmalate/(R)-2-methylmalate dehydratase large subunit: leuC; 3-isopropylmalate/(R)-2-methylmalate dehydratase small subunit: leuD.
(4) D-erythro-3-Methylmalate => 2-Oxobutanoate. 2-Oxobutanoate + CO2 + NADH + H+ <=> D-erythro-3-Methylmalate + NAD+ (R00994, EC 1.1.1.85). Catalysed by 3-isopropylmalate dehydrogenase: leuB.

Further reactions
* L-Threonine => 2-Oxobutanoate. L-Threonine <=> 2-Oxobutanoate + Ammonia (R00996, EC 4.3.1.19). Catalysed by threonine dehydratase: ilvA (EKK97_00100), eutB (EKK97_17795).
* 3-Methyl-2-oxobutanoic acid => L-Valine. L-Valine + H2O + NAD+ <=> 3-Methyl-2-oxobutanoic acid + Ammonia + NADH + H+ (R01434, EC 1.4.1.9). Catalysed by leucine dehydrogenase: EKK97_12105.
* (S)-3-Methyl-2-oxopentanoic acid => L-Isoleucine. L-Isoleucine + NAD+ + H2O <=> (S)-3-Methyl-2-oxopentanoic acid + Ammonia + NADH + H+ (R02196, EC 1.4.1.9). Catalysed by leucine dehydrogenase: EKK97_12105.
* L-Leucine <=> 4-Methyl-2-oxopentanoate. L-Leucine + H2O + NAD+ <=> 4-Methyl-2-oxopentanoate + Ammonia + NADH + H+ (R01088, EC 1.4.1.9). Catalysed by leucine dehydrogenase: EKK97_12105.
* L-Leucine <=> 4-Methyl-2-oxopentanoate. L-Leucine + 2-Oxoglutarate <=> 4-Methyl-2-oxopentanoate + L-Glutamate (R01090, EC 2.6.1.42). Catalysed by branched-chain amino acid aminotransferase: EKK97_10125, EKK97_20125.

Modules complete in this genome
* Valine/isoleucine biosynthesis, pyruvate => valine / 2-oxobutanoate => isoleucine (M00019)
* Isoleucine biosynthesis, threonine => 2-oxobutanoate => isoleucine (M00570)
* Leucine biosynthesis, 2-oxoisovalerate => 2-oxoisocaproate (M00432)
